ADP-L-glycero-beta-D-manno-heptose biosynthesis in Acidithiobacillus ferridurans

Class: Nucleotide-sugar biosynthesis. Proteins placed by automatic annotation (unreviewed entries).

Sub-pathway: ADP-L-glycero-beta-D-manno-heptose from D-glycero-beta-D-manno-heptose 7-phosphate
Step 4 of 4: ADP-glyceromanno-heptose 6-epimerase (EC 5.1.3.20). Genes: hldD (AFERRID_29620, A0A2Z6INM0)
  ADP-D-glycero-beta-D-manno-heptose = ADP-L-glycero-beta-D-manno-heptose [RHEA:17577]
